# Sulfur relay system - Enterobacter kobei ENHKU01
KEGG pathway eno04122
Organism: Enterobacter kobei ENHKU01 (Prokaryotes > Bacteria > Enterobacteria > Enterobacter)
Projected from a reference pathway through KEGG orthologs, so not all of it need apply to this organism.
Only part of this genome's gene assignments is listed here.
Class: Genetic Information Processing > Folding, sorting and degradation

Interactions and regulation (reference wiring, genes placed by orthology):
- Key: -> activation, -| inhibition, => induced expression, =| repressed expression, --- binding, -+- dissociation, ..> indirect effect, -/- lost interaction, ... state change.
- ECENHK_16540 [iscS] -> sseA
- moaD --- ECENHK_07150 [moeB]
- moaD -> moaE
- ECENHK_08975 [ynjE] is linked to ECENHK_16540 [iscS] (relation type not given)
- ECENHK_16540 [iscS] -> ECENHK_07150 [moeB]
- ECENHK_16540 [iscS] -> ECENHK_05070 [thiI]
- ECENHK_05070 [thiI] --- ECENHK_01205 [thiF]

Genes:
- mnmA (ECENHK_08780): tRNA-specific 2-thiouridylase MnmA [K00566; EC 2.8.1.13]
- sseA (ECENHK_16490): 3-mercaptopyruvate sulfurtransferase [K01011; EC 2.8.1.1, 2.8.1.2]
- ECENHK_01205: sulfur carrier protein ThiS adenylyltransferase [K03148; EC 2.7.7.73]
- ECENHK_05070: tRNA s(4)U8 sulfurtransferase [K03151; EC 2.8.1.4]
- moaE (ECENHK_06890): molybdopterin guanine dinucleotide biosynthesis protein MoaE [K03635; EC 2.8.1.12]
- moaD (ECENHK_06885): sulfur-carrier protein [K03636]
- ECENHK_06880: molybdenum cofactor biosynthesis protein C [K03637; EC 4.6.1.17]
- ECENHK_06875: molybdopterin biosynthesis protein B [K03638; EC 2.7.7.75]
- moaA (ECENHK_06870): molybdenum cofactor biosynthesis protein A [K03639; EC 4.1.99.22]
- mogA (ECENHK_03510): molybdenum cofactor biosynthesis protein MogA [K03831; EC 2.7.7.75]
- ECENHK_16540: cysteine desulfurase [K04487; EC 2.8.1.7]
- ECENHK_20425: sulfur transfer complex subunit TusD [K07235; EC 2.8.1.-]
- ECENHK_20415: sulfur transfer complex subunit TusB [K07237]
- ECENHK_08975: thiosulfate sulfurtransferase YnjE [K21028; EC 2.8.1.11]
- ECENHK_07150: molybdopterin biosynthesis protein MoeB [K21029; EC 2.7.7.80]
